# Exopolysaccharide biosynthesis - Vibrio coralliilyticus RE98
KEGG pathway vcy00543
Organism: Vibrio coralliilyticus RE98 (Prokaryotes > Bacteria > other Gammaproteobacteria > Vibrio)
Genes are placed on KEGG's reference pathway by orthology. The organism may not use every step.
Class: Metabolism > Glycan biosynthesis and metabolism

Genes
  cysE (IX92_15025): serine acetyltransferase [K00640; EC 2.3.1.30]
  IX92_23065: serine acetyltransferase [K00640; EC 2.3.1.30]
  IX92_22560: capsular biosynthesis protein [K03606; EC 2.7.8.31]
